D-alanine biosynthesis in Allofranklinella schreckenbergeri

Class: Amino-acid biosynthesis. Proteins placed by automatic annotation (unreviewed entries).

Sub-pathway: D-alanine from L-alanine
Step 1 of 1: alanine racemase (EC 5.1.1.1). Genes: alr (EBQ25_08215, A0A3M6Q8T8)
  L-alanine = D-alanine [RHEA:20249]
